Proteasome - Candidatus Nitrosymbiomonas proteolyticus
KEGG pathway npy03050
Organism: Candidatus Nitrosymbiomonas proteolyticus (Prokaryotes > Bacteria > Armatimonadota > Nitrosymbiomonas)
Derived from the reference map by orthology, which does not show that the pathway is active here.
Class: Genetic Information Processing > Folding, sorting and degradation

Genes
NPRO_01990: proteasome ATPase [K13527]
NPRO_00670: 20S proteasome, alpha and beta subunit [K03432; EC 3.4.25.1]
NPRO_10060: 20S proteasome, alpha and beta subunit [K03433; EC 3.4.25.1]
